KDO(2)-lipid A biosynthesis in Thalassotalea mangrovi

Class: Glycolipid biosynthesis. Proteins placed by automatic annotation (unreviewed entries).

Sub-pathway: KDO(2)-lipid A from CMP-3-deoxy-D-manno-octulosonate and lipid IV(A)
Step 3 of 4: Kdo2-lipid IVA acyltransferase (EC 2.3.1.241). Genes: lpxL (E8M12_02750, A0A4U1B913)
  an alpha-Kdo-(2->4)-alpha-Kdo-(2->6)-lipid IVA + a fatty acyl-[ACP] = an alpha-Kdo-(2->4)-alpha-Kdo-(2->6)-(acyl)-lipid IVA + holo-[ACP] [RHEA:69396]

Not placed at a step:
Other members. Genes: acpP (E8M12_06525, A0A4U1B5Y0)
